# Ubiquinone and other terpenoid-quinone biosynthesis - Amycolatopsis rhizosphaerihabitans
KEGG pathway arhi00130
Organism: Amycolatopsis rhizosphaerihabitans (Prokaryotes > Bacteria > Actinomycetota > Amycolatopsis)
Projected from a reference pathway through KEGG orthologs, so not all of it need apply to this organism.
Only part of this genome's gene assignments is listed here.
Class: Metabolism > Metabolism of cofactors and vitamins

Ubiquinone (UQ), also called coenzyme Q, and plastoquinone (PQ) are electron carriers in oxidative phosphorylation and photosynthesis, respectively. The quinoid nucleus of ubiquinone is derived from the shikimate pathway; 4-hydroxybenzoate is directly formed from chorismate in bacteria, while it can be formed from either chorismate or tyrosine in yeast. The following biosynthesis of terpenoid moiety involves reactions of prenylation, decarboxylation, and three hydroxylations alternating with three methylations. The order of these reactions are somewhat different between bacteria and yeast. Phylloquinone (vitamin K1), menaquinone (vitamin K2), and tocopherol (vitamin E) are fat-soluble vitamins. Phylloquinone is a compound present in all photosynthetic plants serving as a cofactor for photosystem I-mediated electron transport. Menaquinone is an obligatory component of the electron-transfer pathway in bacteria.

Reactions:
Isochorismate => 2-Succinyl-5-enolpyruvyl-6-hydroxy-3-cyclohexene-1-carboxylate. Isochorismate + 2-Oxoglutarate <=> 2-Succinyl-5-enolpyruvyl-6-hydroxy-3-cyclohexene-1-carboxylate + CO2 (R08165, EC 2.2.1.9). Catalysed by 2-succinyl-5-enolpyruvyl-6-hydroxy-3-cyclohexene-1-carboxylate synthase: menD (AB5I40_23855).
(1R,6R)-6-Hydroxy-2-succinylcyclohexa-2,4-diene-1-carboxylate => 2-Succinylbenzoate. 2-Succinylbenzoate + H2O <=> (1R,6R)-6-Hydroxy-2-succinylcyclohexa-2,4-diene-1-carboxylate (R04031, EC 4.2.1.113). Catalysed by o-succinylbenzoate synthase: AB5I40_30895.
Phylloquinone => Phylloquinol. Phylloquinone + NADH + H+ <=> Phylloquinol + NAD+ (R03816, EC 1.6.5.2). Catalysed by NAD(P)H dehydrogenase (quinone): wrbA (AB5I40_42815).
Menaquinone => Menaquinol. Menaquinone + H+ + NADH <=> Menaquinol + NAD+ (R02964, EC 1.6.5.2). Catalysed by NAD(P)H dehydrogenase (quinone): wrbA.
